Organism: Cucumis sativus
Source: MapMan bin assignment (MapMan store resource 536)

Genes assigned to this bin (1):
- csav3_2g010370

MapMan bin: RNA biosynthesis > DNA-dependent RNA polymerase complexes > RNA polymerase IV complex > subunit NRPD3
Identifier: 15.1.4.3
Parent bin: RNA biosynthesis > DNA-dependent RNA polymerase complexes > RNA polymerase IV complex
